Chlorophyll biosynthesis in Rubidibacter lacunae KORDI 51-2

Class: Porphyrin-containing compound metabolism. Proteins placed by automatic annotation (unreviewed entries).

Member: magnesium chelatase (EC 6.6.1.1). Genes: KR51_00037660 (U5D528), KR51_00027540 (U5DM20)
  protoporphyrin IX + Mg(2+) + ATP + H2O = Mg-protoporphyrin IX + ADP + phosphate + 3 H(+) [RHEA:13961]
Other members. Genes: KR51_00034300 (U5DKC1)
